Biosynthesis of various plant secondary metabolites - Pseudomonas yamanorum
KEGG pathway pym00999
Organism: Pseudomonas yamanorum (Prokaryotes > Bacteria > other Gammaproteobacteria > Pseudomonas)
Projected from a reference pathway through KEGG orthologs, so not all of it need apply to this organism.
Class: Metabolism > Biosynthesis of other secondary metabolites

## Reactions
L-Methionine => S-Adenosyl-L-methionine. Orthophosphate + Diphosphate + S-Adenosyl-L-methionine <=> ATP + L-Methionine + H2O (R00177, EC 2.5.1.6). Catalysed by S-adenosylmethionine synthetase: AK972_0224.
cis-beta-D-Glucosyl-2-hydroxycinnamate => cis-2-Hydroxycinnamate. cis-beta-D-Glucosyl-2-hydroxycinnamate + H2O <=> cis-2-Hydroxycinnamate + D-Glucose (R04998, EC 3.2.1.21). Catalysed by beta-glucosidase: AK972_2904, AK972_4580.
3-Dehydroshikimate => 3,5-Dehydroshikimate. 3-Dehydroshikimate + NADP+ <=> 3,5-Dehydroshikimate + NADPH + H+ (R12885, EC 1.1.1.25). Catalysed by shikimate dehydrogenase: AK972_3546, AK972_5907.

## Compounds on the reference map, across all species
S-Adenosyl-L-methionine; Acetyl-CoA; Oxaloacetate; L-Aspartate; L-Methionine; Phosphoenolpyruvate; L-Tryptophan; L-Phenylalanine; L-Tyrosine; Malonyl-CoA; Anthranilate; Agmatine; p-Coumaroyl-CoA; Chorismate; Prephenate; Caffeoyl-CoA; Geranylgeranyl diphosphate; Feruloyl-CoA; trans-Cinnamate; trans,trans-Farnesyl diphosphate; Indole; Shikimate; Coniferyl alcohol; Squalene; Bergaptol; Xanthotoxol; (S)-2,3-Epoxysqualene; 1-O-Galloyl-beta-D-glucose; 3-(2-Hydroxyphenyl)propanoate; Gallate; Scopolin; Bergapten; Scopoletin; trans-2-Hydroxycinnamate; Xanthotoxin; Isopimpinellin; Dihydrocoumarin; 3-Dehydroshikimate; 5-Hydroxyxanthotoxin; Indoleglycerol phosphate; p-Coumaroylagmatine; Pentagalloylglucose; DIMBOA-glucoside; trans-beta-D-Glucosyl-2-hydroxycinnamate; Nicotianamine; (+)-Pinoresinol; cis-2-Hydroxycinnamate; cis-beta-D-Glucosyl-2-hydroxycinnamate; Coumarin; Zeaxanthin; Dronabinol; Cannabidiol; Gramine; Hordatine A; Hordatine B; Crocetin; Crocin; beta-Amyrin; Echinocystic acid; Ginsenoside Rg1; Quillaic acid; Angelicin; Esculetin; Fraxetin; Marmesin; Psoralen; Scoparone; Umbelliferone; Deoxypodophyllotoxin; Dihydroanhydropodorhizol; Lariciresinol; Matairesinol; Cannabidiolic acid; Podophyllotoxin; 3-Hydroxyindolin-2-one; Indolin-2-one; 2'-Deoxymugineic acid; 3''-Deamino-3''-oxonicotianamine; Mugineic acid; 3-Epihydroxymugineic acid; 3-Epihydroxy-2'-deoxymugineic acid; HBOA; DIBOA; DIBOA-glucoside; Picrocrocin; Safranal; Oleanolic acid; trans-Crocetin (beta-D-glucosyl) (beta-D-gentibiosyl) ester; TRIBOA-glucoside; Isoscopoletin; Osthenol; Demethylsuberosin; Secoisolariciresinol; Feruloylagmatine; (+)-Columbianetin; Crocetin dialdehyde; (3S)-3-Hydroxycyclocitral; Dammarenediol-II; beta-D-Glucosyl crocetin; Bis(beta-D-glucosyl) crocetin; beta-D-Gentiobiosyl crocetin; Cannabigerolate; 3,5,7-Trioxododecanoyl-CoA; 2,4-Dihydroxy-6-pentylbenzoate; (-)-Lariciresinol; (-)-Pinoresinol; (+)-Secoisolariciresinol; Ginsenoside Rb1; Protopanaxadiol; Protopanaxatriol; Ginsenoside Rd; Ginsenoside Rg3; Ginsenoside F2; Ginsenoside F1; beta-Citraurin; Bursehernin; (-)-5'-Demethylyatein; Pluviatolide; 6-Hydroxyferuloyl-CoA; 3-(Aminomethyl)indole; (1H-Indol-3-yl)-N-methylmethanamine; Delta9-Tetrahydrocannabinolate; Sideretin; 2,4-Dihydroxycinnamoyl-CoA; Ginsenoside C-K; (20S)-Ginsenoside Rh2; Ginsenoside Rh1; Bergamottin; Epoxybergamottin; 6',7'-Dihydroxybergamottin; 3,5-Dehydroshikimate; 5,8-Dihydroxypsoralen; 8-Hydroxybergapten; 6,7,8-Trihydroxycoumarin; Quillaic acid 3-O-beta-D-glucuronide; Quillaic acid 3-O-beta-D-galactosyl-1,2-beta-D-glucuronide; Quillaic acid 3-O-beta-D-xylosyl-1,3-(beta-D-galactosyl-1,2)-beta-D-glucuronide; Quillaic acid 3-O-alpha-L-rhamnosyl-1,3-(beta-D-galactosyl-1,2)-beta-D-glucuronide; Quillaic acid 3-O-beta-D-xylosyl-1,3-(beta-D-galactosyl-1,2)-beta-D-glucuronide-28-O-beta-D-fucoside; Quillaic acid 3-O-alpha-L-rhamnosyl-1,3-(beta-D-galactosyl-1,2)-beta-D-glucuronide-28-O-beta-D-fucoside; Quillaic acid 3-O-beta-D-xylosyl-1,3-(beta-D-galactosyl-1,2)-beta-D-glucuronide-28-O-alpha-L-rhamnosyl-1,2-beta-D-fucoside; Quillaic acid 3-O-alpha-L-rhamnosyl-1,3-(beta-D-galactosyl-1,2)-beta-D-glucuronide-28-O-alpha-L-rhamnosyl-1,2-beta-D-fucoside; Quillaic acid 3-O-beta-D-xylosyl-1,3-(beta-D-galactosyl-1,2)-beta-D-glucuronide-28-O-beta-D-xylosyl-1,4-alpha-L-rhamnosyl-1,2-beta-D-fucoside; Quillaic acid 3-O-alpha-L-rhamnosyl-1,3-(beta-D-galactosyl-1,2)-beta-D-glucuronide-28-O-beta-D-xylosyl-1,4-alpha-L-rhamnosyl-1,2-beta-D-fucoside; Quillaic acid 3-O-beta-D-xylosyl-1,3-(beta-D-galactosyl-1,2)-beta-D-glucuronide-28-O-beta-D-xylosyl-1,3-beta-D-xylosyl-1,4-alpha-L-rhamnosyl-1,2-beta-D-fucoside; Quillaic acid 3-O-alpha-L-rhamnosyl-1,3-(beta-D-galactosyl-1,2)-beta-D-glucuronide-28-O-beta-D-xylosyl-1,3-beta-D-xylosyl-1,4-alpha-L-rhamnosyl-1,2-beta-D-fucoside; Quillaic acid 3-O-beta-D-xylosyl-1,3-(beta-D-galactosyl-1,2)-beta-D-glucuronide-28-O-beta-D-apiosyl-1,3-beta-D-xylosyl-1,4-alpha-L-rhamnosyl-1,2-beta-D-fucoside; Quillaic acid 3-O-alpha-L-rhamnosyl-1,3-(beta-D-galactosyl-1,2)-beta-D-glucuronide-28-O-beta-D-apiosyl-1,3-beta-D-xylosyl-1,4-alpha-L-rhamnosyl-1,2-beta-D-fucoside; Quillaic acid 3-O-beta-D-xylosyl-1,3-(beta-D-galactosyl-1,2)-beta-D-glucuronide 28-O-beta-D-apiosyl-1,3-beta-D-xylosyl-1,4-(beta-D-glucosyl-1,3)-alpha-L-rhamnosyl-1,2-(alpha-L-rhamnosyl-1,3)-4-O-acetyl-beta-D-fucoside

## Related pathways
Glycolysis / Gluconeogenesis; Citrate cycle (TCA cycle); Cysteine and methionine metabolism; Phenylalanine, tyrosine and tryptophan biosynthesis; Terpenoid backbone biosynthesis
